disease by infectious agent
Mus musculus, Rat Genome Database disease ontology annotations

A disease that is the consequence of the presence of pathogenic microbial agents, including pathogenic viruses, pathogenic bacteria, fungi, protozoa, multicellular parasites, and aberrant proteins known as prions.

Identifier: DOID:0050117
Synonyms: communicable disease; communicable diseases; infection; infections; infectious disease; infectious diseases
Parent terms: is a disease
Child terms with annotated genes: parasitic infectious disease (296); Pelvic Infection (11); Intraabdominal Infections (46); Bacterial Infections and Mycoses (867); viral infectious disease (1617)
Further genes annotated only to more specific terms: 1927
Evidence codes: ISO sequence orthology

Genes annotated directly (259):
- Col3a1: ISO from ClinVar PMID:25741868
- Pepd: ISO from ClinVar PMID:12384772; ISO from CTD PMID:16470701
- Crp (C-reactive protein, pentraxin-related): ISO from CTD PMID:3285537
- Gucy2e: ISO from ClinVar PMID:10951519
- Col9a1: ISO from ClinVar PMID:28492532
- Whrn: ISO from ClinVar PMID:21569298
- Braf: ISO from ClinVar PMID:16474404
- Rfxank: ISO from ClinVar PMID:28492532
- Scn10a (sodium channel, voltage-gated, type X, alpha): ISO from ClinVar PMID:28492532
- Tpm1: ISO from ClinVar PMID:24503780
- Spata7: ISO from ClinVar PMID:25741868
- Eln: ISO from ClinVar PMID:10942104
- Col11a1: ISO from ClinVar PMID:28492532
- Zbtb47 (zinc finger and BTB domain containing 47): ISO from ClinVar PMID:25741868
- Gfer: ISO from ClinVar PMID:25741868
- Ears2: ISO from ClinVar PMID:22492562
- Afg2a: ISO from ClinVar PMID:25741868
- Slc39a13: ISO from ClinVar PMID:28492532
- Fas: ISO from ClinVar PMID:18948840
- Brip1: ISO from ClinVar PMID:25186627
- Ercc5: treatment, ISO PMID:23118991
- Pik3r2: ISO from ClinVar PMID:28492532
- Mogs: ISO from ClinVar PMID:25741868
- Kbtbd13: ISO from ClinVar PMID:28492532
- Mpo: ISO from ClinVar PMID:15108282
- Gpsm2: ISO from ClinVar PMID:22578326
- Ebf3: ISO from ClinVar PMID:25741868
- Atp7b: ISO from ClinVar PMID:18373411
- Plcg2 (phospholipase C, gamma 2): ISO from ClinVar PMID:25741868
- Tbx1: ISO from ClinVar PMID:28492532
- Il2rg: ISO from ClinVar PMID:10794430
- Fbn2: ISO from ClinVar PMID:28492532
- Mylk: ISO from ClinVar PMID:25741868
- Opa3 (optic atrophy 3): ISO from ClinVar PMID:25741868
- Col6a2: ISO from ClinVar PMID:17886299
- Runx1 (runt related transcription factor 1): ISO from ClinVar PMID:23753029
- Sos2: ISO from ClinVar PMID:28492532
- Tlk2: ISO from ClinVar PMID:28492532
- Card11: ISO from ClinVar PMID:17576681
- Nexmif: ISO from ClinVar PMID:28492532
- Sgsh: ISO from ClinVar PMID:28492532
- Aldh18a1: ISO from ClinVar PMID:28492532
- Atp2a1: ISO from ClinVar PMID:28492532
- Pole: ISO from ClinVar PMID:24033266
- Prdm16: ISO from ClinVar PMID:24033266
- Hmgcs2: ISO from ClinVar PMID:25741868
- Kcnq3 (potassium voltage-gated channel, subfamily Q, member 3): ISO from ClinVar PMID:28492532
- Lias: ISO from ClinVar PMID:17576681
- Tgfbr2: ISO from ClinVar PMID:21270064
- Gphn: ISO from ClinVar PMID:28492532
- Tert: ISO from ClinVar PMID:25741868
- Plekhg5: ISO from ClinVar PMID:28492532
- Src: ISO from ClinVar PMID:25741868
- Col5a1: ISO from ClinVar PMID:19344236
- Aire (autoimmune regulator): ISO from ClinVar PMID:18682433
- Map2k2: ISO from ClinVar PMID:22753777
- Erbin: ISO from ClinVar PMID:28492532
- Acp5: ISO from ClinVar PMID:28492532
- Plekhg2: ISO from ClinVar PMID:25741868
- Hax1: ISO from ClinVar PMID:17187068
- Stat1: ISO from ClinVar PMID:21714643
- Nod2: ISO from ClinVar PMID:11385576
- Scn4a: ISO from ClinVar PMID:1310898
- Col4a1: ISO from ClinVar PMID:17078022
- Ltbp2: ISO from ClinVar PMID:28492532
- Nthl1: ISO from ClinVar PMID:25741868
- Bap1: ISO from ClinVar PMID:25741868
- Hexa: ISO from ClinVar PMID:12108829
- mt-Tl1: ISO from ClinVar PMID:12729737
- Tnfrsf13b: ISO from ClinVar PMID:16007086
- Mrtfa: ISO from ClinVar PMID:28492532
- Stat4: ISO from ClinVar PMID:25741868
- Tsc2: ISO from ClinVar PMID:25741868
- Scn1a: ISO from ClinVar PMID:16713920
- mt-Co1 (cytochrome c oxidase I, mitochondrial): ISO from ClinVar PMID:15647368
- Def6: ISO from ClinVar PMID:28492532
- Il23r: ISO from ClinVar PMID:28492532
- Pkd1: ISO from ClinVar PMID:18791038
- Gaa: ISO from ClinVar PMID:11071489
- Polg: ISO from ClinVar PMID:25741868
- Arsb: ISO from ClinVar PMID:17458871
- Kcnj11 (potassium inwardly rectifying channel, subfamily J, member 11): ISO from ClinVar PMID:15580558
- Nefh: ISO from ClinVar PMID:17576681
- Pms2: ISO from ClinVar PMID:28492532
- Dock8 (dedicator of cytokinesis 8): ISO from ClinVar PMID:25741868
- Pomt2: ISO from ClinVar PMID:28492532
- Qrich1: ISO from ClinVar PMID:25741868
- Chd7: ISO from ClinVar PMID:16400610
- Myh3: ISO from ClinVar PMID:25741868
- Jak3: ISO from ClinVar PMID:25741868
- Stk11: ISO from ClinVar PMID:25741868
- Itgb2: ISO from ClinVar PMID:28492532
- H1f4: ISO from ClinVar PMID:23945933
- Abca4: ISO from ClinVar PMID:10413692
- Lrba: ISO from ClinVar PMID:22608502
- Lyn: ISO from ClinVar PMID:28492532
- Cd8a: ISO from ClinVar PMID:28492532
- Tnf: ISO from CTD PMID:16513158
- Efhc1: ISO from ClinVar PMID:28492532
- Fbxw11: ISO from ClinVar PMID:25741868
- Rabgap1: ISO from ClinVar PMID:25741868
- Arx: ISO from ClinVar PMID:25741868
- Smad4: ISO from ClinVar PMID:25741868
- Coq8a: ISO from ClinVar PMID:22036850
- Gata2: ISO from ClinVar PMID:21892162
- Pyroxd1: ISO from ClinVar PMID:28492532
- Tubb4b: ISO from ClinVar PMID:25741868
- Plec: ISO from ClinVar PMID:25741868
- Mpz: ISO from ClinVar PMID:12805115
- Mccc1 (methylcrotonoyl-Coenzyme A carboxylase 1 (alpha)): ISO from ClinVar PMID:25356967
- Ankrd11: ISO from ClinVar PMID:21782149
- Ptch1: ISO from ClinVar PMID:25741868
- Ankzf1: ISO from ClinVar PMID:28492532
- Lama2: ISO from ClinVar PMID:25741868
- Camk2a (calcium/calmodulin-dependent protein kinase II alpha): ISO from ClinVar PMID:25741868
- Setd5: ISO from ClinVar PMID:25741868
- Scnn1b: ISO from ClinVar PMID:25741868
- Fgfr3: ISO from ClinVar PMID:10607835
- Runx2 (runt related transcription factor 2): ISO from ClinVar PMID:25741868
- Dmd: ISO from ClinVar PMID:28492532
- Kcnt1: ISO from ClinVar PMID:25741868
- Trmt1: ISO from ClinVar PMID:25741868
- Fpr1: ISO from ClinVar PMID:28492532
- Fer: ISO from ClinVar PMID:25741868
- Col6a1: ISO from ClinVar PMID:20302629
- Herc2: ISO from ClinVar PMID:25741868
- Kit: ISO from ClinVar PMID:25741868
- B4galt7: ISO from ClinVar PMID:28492532
- Dyrk1a: ISO from ClinVar PMID:25944381
- Siae: ISO from ClinVar PMID:17576681
- Phip: ISO from ClinVar PMID:16199547
- Eps8: ISO from ClinVar PMID:25741868
- mt-Rnr1: ISO from ClinVar PMID:24033266
- Cbl: ISO from ClinVar PMID:17446348
- Smarcal1: ISO from ClinVar PMID:25741868
- Opa1: ISO from ClinVar PMID:11440988
- Lyst: ISO from ClinVar PMID:28492532
- Lrsam1: ISO from ClinVar PMID:25741868
- Scn11a: ISO from ClinVar PMID:25741868
- Acads (acyl-Coenzyme A dehydrogenase, short chain): ISO from ClinVar PMID:14506246
- Mrpl44 (mitochondrial ribosomal protein L44): ISO from ClinVar PMID:28492532
- Cog1: ISO from ClinVar PMID:28492532
- Mefv: ISO from ClinVar PMID:10090880
- Abcb4: ISO from ClinVar PMID:17726488
- Sucla2: ISO from ClinVar PMID:25741868
- Slc2a10: ISO from ClinVar PMID:17935213
- Gabra1: ISO from ClinVar PMID:28492532
- Kmt2a: ISO from ClinVar PMID:22795537
- Ryr1: ISO from ClinVar PMID:25741868
- Drp2 (dystrophin related protein 2): ISO from ClinVar PMID:25741868
- Irak1: ISO from ClinVar PMID:25741868
- Pmm2: ISO from ClinVar PMID:10386614
- Notch1: ISO from ClinVar PMID:28492532
- Dst (dystonin): ISO from ClinVar PMID:25741868
- Mbl2: ISO PMID:22444663; ISO from CTD PMID:7707811
- Gjb2: ISO from ClinVar PMID:10376574
- Coro1a: ISO from ClinVar PMID:28492532
- Brca2: ISO from ClinVar PMID:25741868
- Smarce1: ISO from ClinVar PMID:28492532
- Fasl: ISO from ClinVar PMID:28492532
- Ikzf1: ISO from ClinVar PMID:25741868
- mt-Atp6: ISO from ClinVar PMID:25741868
- Gbe1: ISO from ClinVar PMID:25741868
- Cftr: ISO from ClinVar PMID:11186891
- Cr2: ISO from ClinVar PMID:28492532
- Traf3: ISO from ClinVar PMID:28492532
- F11: ISO from ClinVar PMID:15026311
- Tcap: ISO from ClinVar PMID:23861362
- Lzts1: ISO from ClinVar PMID:28492532
- Gnai2: ISO from ClinVar PMID:35101336
- Bmpr1b (bone morphogenetic protein receptor, type 1B): ISO from ClinVar PMID:25741868
- Chit1: ISO from ClinVar PMID:25741868
- Dars2: ISO from ClinVar PMID:17384640
- Pik3cd: ISO from ClinVar PMID:25741868
- Hnrnpk: ISO from ClinVar PMID:25741868
- Stra6 (stimulated by retinoic acid gene 6): ISO from ClinVar PMID:19839040
- Ntrk1: ISO from ClinVar PMID:25741868
- Aip: ISO from ClinVar PMID:28492532
- Otogl: ISO from ClinVar PMID:23122586
- Dnajb6: ISO from ClinVar PMID:25741868
- Usp9x: ISO from ClinVar PMID:28492532
- Pnpo: ISO from ClinVar PMID:17216302
- Chek2: ISO from ClinVar PMID:10617473
- Chd5: ISO from ClinVar PMID:25741868
- Ror2: ISO from ClinVar PMID:28492532
- Rbck1 (RanBP-type and C3HC4-type zinc finger containing 1): ISO from ClinVar PMID:25741868
- Slx4: ISO from ClinVar PMID:21240277
- Gins1: ISO from ClinVar PMID:28492532
- Colq: ISO from ClinVar PMID:10441569
- Nlrp12: ISO from ClinVar PMID:25741868
- Mpi: ISO from ClinVar PMID:25741868
- Ap3b1: ISO from ClinVar PMID:25741868
- Piezo2: ISO from ClinVar PMID:24726473
- Spg11: ISO from ClinVar PMID:18079167
- Tnxb: ISO from ClinVar PMID:25741868
- Adamts2: ISO from ClinVar PMID:28492532
- Mat1a: ISO from ClinVar PMID:28492532
- Nbn: ISO from ClinVar PMID:25741868
- Bicd2: ISO from ClinVar PMID:28492532
- Mlh1: ISO from ClinVar PMID:25741868
- Micu1: ISO from ClinVar PMID:25741868
- Clpb: ISO from ClinVar PMID:25597511
- Duox2: ISO from ClinVar PMID:25741868
- mt-Te: ISO from ClinVar PMID:28027978
- Mlycd: ISO from ClinVar PMID:28492532
- Ung: ISO from ClinVar PMID:17029639
- Serpind1: ISO PMID:12361205
- Lrrc56: ISO from ClinVar PMID:28492532
- Cdk13: ISO from ClinVar PMID:25741868
- Arid1a: ISO from ClinVar PMID:25741868
- Kif1a: ISO from ClinVar PMID:28492532
- Tnfrsf4 (tumor necrosis factor receptor superfamily, member 4): ISO from ClinVar PMID:28492532
- Pnpt1 (polyribonucleotide nucleotidyltransferase 1): ISO from ClinVar PMID:25741868
- Cyp17a1: ISO from ClinVar PMID:10720067
- Il12rb1: ISO from ClinVar PMID:28492532
- Ldlr: ISO from ClinVar PMID:16250003
- Tonsl: ISO from ClinVar PMID:25741868
- Mc4r: ISO from ClinVar PMID:10199800
- Zap70: ISO from ClinVar PMID:25741868
- Col1a2: ISO from ClinVar PMID:12362985
- Gnas (GNAS complex locus): ISO from ClinVar PMID:11784876
- Dsp: ISO from ClinVar PMID:25741868
- Samd9l: ISO from ClinVar PMID:28492532
- Deaf1: ISO from ClinVar PMID:28492532
- Npr2: ISO from ClinVar PMID:28492532
- Etfdh: ISO from ClinVar PMID:16510302
- Aars1: ISO from ClinVar PMID:25741868
- Hcfc1: ISO from ClinVar PMID:17576681
- Kras: ISO from ClinVar PMID:20147967
- Cltc: ISO from ClinVar PMID:25741868
- Pnkp (polynucleotide kinase 3'- phosphatase): ISO from ClinVar PMID:17576681
- Pacs1 (phosphofurin acidic cluster sorting protein 1): ISO from ClinVar PMID:28492532
- Kansl1: ISO from ClinVar PMID:28492532
- Tnfrsf1a: ISO from ClinVar PMID:25741868
- Col12a1: ISO from ClinVar PMID:16199547
- Rbbp5: ISO from ClinVar PMID:25741868
- Rsph4a: ISO from ClinVar PMID:16199547
- Itgam: ISO from ClinVar PMID:16199547
- Pomc: ISO from CTD PMID:6088243
- Nlrp3: ISO from ClinVar PMID:11687797
- Was: ISO from ClinVar PMID:25741868
- Zmynd11 (zinc finger, MYND domain containing 11): ISO from ClinVar PMID:25217958
- Ift74: ISO from ClinVar PMID:25741868
- Bche: ISO from ClinVar PMID:10446378
- Lonp1: ISO from ClinVar PMID:28492532
- Carmil2: ISO from ClinVar PMID:24033266
- Ivd: ISO from ClinVar PMID:25741868
- Wac (WW domain containing adaptor with coiled-coil): ISO from ClinVar PMID:25741868
- Irf2bp2: ISO from ClinVar PMID:28492532
- Tgfbr1: ISO from ClinVar PMID:25741868
- Dennd2b (DENN domain containing 2B): ISO from ClinVar PMID:25741868
- Ctnna1 (catenin alpha 1): ISO from ClinVar PMID:28492532
- Atm: ISO from ClinVar PMID:17344846
- Psmg2: ISO from ClinVar PMID:28492532
- Blm: ISO from ClinVar PMID:17576681
- Pah: ISO from ClinVar PMID:10394930
- Mvk: ISO from ClinVar PMID:20194276
- Yars1: ISO from ClinVar PMID:27633801
- Fig4: ISO from ClinVar PMID:28492532

Genes annotated directly: ISO from ClinVar (41):
Afg3l2 Ago2 Ndufa12 Myh9 Nprl3 Ube2a Camta1 Zfp711 Vps13b Cic Son Irf2bpl Atp13a2 Scn8a Hnrnpu Ash1l Myo9a Cachd1 Hivep2 Arid2 Htr2c Oxa1l Tanc2 Asxl3 Hspb1
Wdr81 Smarcb1 Ikzf5 mt-Nd4 Gm14569 Lrp5 Masp2 Scaf1 Eef2 Amn Ddx3x Sash3 Taf1 Zbtb7a Chmp2b Myh15

Shown not to apply (1):
- Mbl2 : no association, ISO PMID:16494622
